7,8-dihydroneopterin triphosphate biosynthesis in Microbacterium rhizomatis

Class: Cofactor biosynthesis. Proteins placed by automatic annotation (unreviewed entries).

Sub-pathway: 7,8-dihydroneopterin triphosphate from GTP
Step 1 of 1: GTP cyclohydrolase I (EC 3.5.4.16). Genes: folE (F6B43_15380, A0A5J5J042)
  GTP + H2O = 7,8-dihydroneopterin 3'-triphosphate + formate + H(+) [RHEA:17473]
